1-deoxy-D-xylulose 5-phosphate biosynthesis in Orenia marismortui

Class: Metabolic intermediate biosynthesis. Proteins placed by automatic annotation (unreviewed entries).

Sub-pathway: 1-deoxy-D-xylulose 5-phosphate from D-glyceraldehyde 3-phosphate and pyruvate
Step 1 of 1: 1-deoxy-D-xylulose-5-phosphate synthase (EC 2.2.1.7). Genes: dxs (C7959_13129, A0A4R8GZZ7)
  D-glyceraldehyde 3-phosphate + pyruvate + H(+) = 1-deoxy-D-xylulose 5-phosphate + CO2 [RHEA:12605]
